Thiamine diphosphate biosynthesis in Blautia argi

Class: Cofactor biosynthesis. Proteins placed by automatic annotation (unreviewed entries).

Sub-pathway: thiamine phosphate from 4-amino-2-methyl-5-diphosphomethylpyrimidine and 4-methyl-5-(2-phosphoethyl)-thiazole
Step 1 of 1: thiamine phosphate synthase (EC 2.5.1.3). Genes: thiE (DQQ01_08535, A0A2Z4UBG1)
  4-methyl-5-(2-phosphooxyethyl)-thiazole + 4-amino-2-methyl-5-(diphosphooxymethyl)pyrimidine + H(+) = thiamine phosphate + diphosphate [RHEA:22328]
  2-(2-carboxy-4-methylthiazol-5-yl)ethyl phosphate + 4-amino-2-methyl-5-(diphosphooxymethyl)pyrimidine + 2 H(+) = thiamine phosphate + CO2 + diphosphate [RHEA:47848]
  2-[(2R,5Z)-2-carboxy-4-methylthiazol-5(2H)-ylidene]ethyl phosphate + 4-amino-2-methyl-5-(diphosphooxymethyl)pyrimidine + 2 H(+) = thiamine phosphate + CO2 + diphosphate [RHEA:47844]

Not placed at a step:
Member: tRNA uracil 4-sulfurtransferase (EC 2.8.1.4). Genes: thiI (DQQ01_12240, A0A2Z4UEX6)
  [ThiI sulfur-carrier protein]-S-sulfanyl-L-cysteine + a uridine in tRNA + 2 reduced [2Fe-2S]-[ferredoxin] + ATP + H(+) = [ThiI sulfur-carrier protein]-L-cysteine + a 4-thiouridine in tRNA + 2 oxidized [2Fe-2S]-[ferredoxin] + AMP + diphosphate [RHEA:24176]
  [ThiS sulfur-carrier protein]-C-terminal Gly-Gly-AMP + S-sulfanyl-L-cysteinyl-[cysteine desulfurase] + AH2 = [ThiS sulfur-carrier protein]-C-terminal-Gly-aminoethanethioate + L-cysteinyl-[cysteine desulfurase] + A + AMP + 2 H(+) [RHEA:43340]
Member: phosphomethylpyrimidine synthase (EC 4.1.99.17). Genes: thiC (DQQ01_03570, A0A2Z4U8N1)
  5-amino-1-(5-phospho-beta-D-ribosyl)imidazole + S-adenosyl-L-methionine = 4-amino-2-methyl-5-(phosphooxymethyl)pyrimidine + CO + 5'-deoxyadenosine + formate + L-methionine + 3 H(+) [RHEA:24840]
Member: thiazole synthase (EC 2.8.1.10). Genes: thiG (DQQ01_05495, A0A2Z4UA63)
  [ThiS sulfur-carrier protein]-C-terminal-Gly-aminoethanethioate + 2-iminoacetate + 1-deoxy-D-xylulose 5-phosphate = [ThiS sulfur-carrier protein]-C-terminal Gly-Gly + 2-[(2R,5Z)-2-carboxy-4-methylthiazol-5(2H)-ylidene]ethyl phosphate + 2 H2O + H(+) [RHEA:26297]
